A KEGG organism pathway
Organism: Microcystis panniformis (Prokaryotes > Bacteria > Cyanobacteriota > Microcystis)
Derived from the reference map by orthology, which does not show that the pathway is active here.

Genes
- VL20_3171: Excinuclease ABC subunit A [K03701]
- VL20_3739: Excinuclease ABC subunit B [K03702]
- VL20_6120: Excinuclease ABC subunit C [K03703]
- VL20_1141: ATP-dependent DNA helicase UvrD/PcrA/Rep [K03657; EC 5.6.2.4]
- VL20_6009: ATP-dependent DNA helicase UvrD/PcrA [K03657; EC 5.6.2.4]
- VL20_1875: DNA ligase [K01972; EC 6.5.1.2]

The pathway described above: Nucleotide excision repair - Microcystis panniformis
KEGG pathway mpk03420
Class: Genetic Information Processing > Replication and repair
